One subsystem of EMBL GEMs Ehrlichia chaffeensis str Arkansas, a genome-scale metabolic model of Ehrlichia chaffeensis str Arkansas: 12 reactions and 6 genes.
The model file names no subsystems; reactions are grouped by the subsystem or pathway that their identifiers have in BiGG, VMH, KEGG or MetaCyc, so a group may be only a fragment of its pathway.

1. N-Acetylneuraminate lyase, EC 4.1.3.3
   N-Acetylneuraminate => N-Acetyl-D-mannosamine + Pyruvate  (cytosol)

2. N-acetyl-D-mannosamine kinase, EC 2.7.1.60
   N-Acetyl-D-mannosamine + ATP => N-Acetyl-D-mannosamine 6-phosphate + ADP + H+  (cytosol)

3. N-acetylmannosamine 6-phosphate epimerase, EC 5.1.3.9
   N-Acetyl-D-mannosamine 6-phosphate <=> N-Acetyl-D-glucosamine 6-phosphate  (cytosol)

4. N-acetylglucosamine-6-phosphate deacetylase, EC 3.5.1.25
   N-Acetyl-D-glucosamine 6-phosphate + H2O => Acetate + D-Glucosamine 6-phosphate  (cytosol)

5. L-fucose isomerase, EC 5.3.1.3
   D Arabinose <=> D-Ribulose  (cytosol)
   Genes: WP_011452830.1

6. 3,5-cyclic-nucleotide phosphodiesterase
   H2O + Cyclic diguanosine monophosphate => H+ + 5-Phosphoguanylyl(3->5)guanosine  (cytosol)
   Genes: WP_044148019.1

7. Glycerol-3-phosphate dehydrogenase (NADP), EC 1.1.1.94
   Glycerol 3-phosphate + NADP+ <=> Dihydroxyacetone phosphate + H+ + NADPH  (cytosol)
   Genes: WP_011452542.1

8. Aldose-1-epimerase, EC 5.1.3.3
   Beta D-Galactose => D-Galactose  (periplasm)
   Genes: WP_006010779.1

9. 2-methylcitrate dehydratase, EC 4.2.1.79
   2-Methylcitrate => Cis-2-Methylaconitate + H2O  (cytosol)

10. 2-methylisocitrate dehydratase, EC 4.2.1.99
   Cis-2-Methylaconitate + H2O <=> Methylisocitrate  (cytosol)
   Genes: WP_011452959.1

11. Methylmalonyl-CoA decarboxylase, EC 4.1.1.9
   H+ + (S)-Methylmalonyl-CoA => CO2 + Propanoyl-CoA  (cytosol)

12. Phosphoglucomutase, EC 5.4.2.5
   D-Glucose 1-phosphate <=> D-Glucose 6-phosphate  (cytosol)
   Genes: WP_011452642.1

Subsystem: Alternate Carbon Metabolism